Dimethylallyl diphosphate biosynthesis in Microbispora cellulosiformans

Class: Isoprenoid biosynthesis. Proteins placed by automatic annotation (unreviewed entries).

Sub-pathway: dimethylallyl diphosphate from (2E)-4-hydroxy-3-methylbutenyl diphosphate
Step 1 of 1: 4-hydroxy-3-methylbut-2-enyl diphosphate reductase (EC 1.17.7.4). Genes: ispH (F5972_35825, A0A5J5JQV5), ispH (F5972_28765, A0A5J5JUM2), ispH (F5972_16300, A0A5J5K2R5)
  isopentenyl diphosphate + 2 oxidized [2Fe-2S]-[ferredoxin] + H2O = (2E)-4-hydroxy-3-methylbut-2-enyl diphosphate + 2 reduced [2Fe-2S]-[ferredoxin] + 2 H(+) [RHEA:24488]
  dimethylallyl diphosphate + 2 oxidized [2Fe-2S]-[ferredoxin] + H2O = (2E)-4-hydroxy-3-methylbut-2-enyl diphosphate + 2 reduced [2Fe-2S]-[ferredoxin] + 2 H(+) [RHEA:24825]

Sub-pathway: dimethylallyl diphosphate from isopentenyl diphosphate
Step 1 of 1: isopentenyl-diphosphate Delta-isomerase (EC 5.3.3.2). Genes: idi (F5972_11780, A0A5J5K6N7)
  isopentenyl diphosphate = dimethylallyl diphosphate [RHEA:23284]
